A KEGG organism pathway
Organism: Jannaschia sp. CCS1 (Prokaryotes > Bacteria > Alphaproteobacteria > Jannaschia)
Projected from a reference pathway through KEGG orthologs, so not all of it need apply to this organism.

Reactions
- Daidzin => Daidzein. Daidzin + H2O <=> Daidzein + beta-D-Glucose (R13051, EC 3.2.1.21). Catalysed by beta-glucosidase: Jann_1944.
- Genistin => Genistein. Genistin + H2O <=> Genistein + beta-D-Glucose (R13052, EC 3.2.1.21). Catalysed by beta-glucosidase: Jann_1944.
- Isoquercitrin => Quercetin. Isoquercitrin + H2O <=> Quercetin + beta-D-Glucose (R13065, EC 3.2.1.21). Catalysed by beta-glucosidase: Jann_1944.
- Naringenin 7-O-beta-D-glucoside => Naringenin. Naringenin 7-O-beta-D-glucoside + H2O <=> Naringenin + beta-D-Glucose (R13081, EC 3.2.1.21). Catalysed by beta-glucosidase: Jann_1944.

Compounds on the reference map, across all species
Oxaloacetate; Quercetin; Naringenin; 4-Hydroxyphenylacetate; Phloretin; Dihydrokaempferol; 3,4-Dihydroxyphenylacetate; Apigenin; Luteolin; Taxifolin; Phloretate; Phloroglucinol; Isoquercitrin; Rutin; Eriodictyol; Kaempferol; Genistein; Naringenin 7-O-beta-D-glucoside; Genistin; Naringin; Daidzein; Daidzin; 3,4-Dihydroxyphenylpropanoate; Puerarin; 4-Hydroxycinnamoylmethane; Equol; Dihydrogenistein; Alphitonin; Maesopsin; (R)-Dihydrodaidzein; (S)-Dihydrodaidzein; (3S,4R)-Tetrahydrodaidzein; O-Desmethylangolensin; 6'-Hydroxy-O-desmethylangolensin; 3-Hydroxyphloretin; 5,7,8-Trihydroxy-2-(4-hydroxyphenyl)-2,3-dihydro-4H-chromen-4-one; (2E,4E)-2,4-Dihydroxy-4-[6-(4-hydroxyphenyl)-2,4-dioxodihydro-2H-pyran-3(4H)-ylidene]but-2-enoate; 5-(4-Hydroxyphenyl)-3-oxovalero-delta-lactone; 5-Hydroxy-5-(4-hydroxyphenyl)-3-oxopentanoate; 4-Hydroxy-4-(4-hydroxyphenyl)-butan-2-one

Name of this pathway: Degradation of flavonoids - Jannaschia sp. CCS1
KEGG pathway jan00946
Class: Metabolism > Biosynthesis of other secondary metabolites

Flavonoids are polyphenolic compounds with the C6-C3-C6 skeleton structure. Natural flavonoids, including their O-glycoside and C-glycoside forms, are synthesized as plant secondary metabolites and thus ubiquitously found in foods of plant origin. Because of the potential health benefits of dietary flavonoids, there has been much interest in characterizing the involvement of gut microbiome and identifying key metabolites and their interactions. For example, equol metabolized from soy products is known to have estrogenic activity.

Related pathways
- Citrate cycle (TCA cycle)
